L-methionine biosynthesis via de novo pathway in Clostridium fungisolvens

Class: Amino-acid biosynthesis. Proteins placed by automatic annotation (unreviewed entries).

Sub-pathway: L-homoserine from L-aspartate
Step 1 of 3: aspartate kinase (EC 2.7.2.4). Genes: bsdtw1_02012 (A0A6V8SFC4), bsdtw1_03010 (A0A6V8SIW5), bsdtw1_04644 (A0A6V8SNN4)
  L-aspartate + ATP = 4-phospho-L-aspartate + ADP [RHEA:23776]
Step 2 of 3: aspartate-semialdehyde dehydrogenase (EC 1.2.1.11). Genes: asd (bsdtw1_02913, A0A6V8SHV2)
  L-aspartate 4-semialdehyde + phosphate + NADP(+) = 4-phospho-L-aspartate + NADPH + H(+) [RHEA:24284]
Step 3 of 3: homoserine dehydrogenase (EC 1.1.1.3). Genes: bsdtw1_00855 (A0A6V8SEA2), bsdtw1_04303 (A0A6V8SLJ1), bsdtw1_04643 (A0A6V8SNH7)
  L-homoserine + NADP(+) = L-aspartate 4-semialdehyde + NADPH + H(+) [RHEA:15761]

Sub-pathway: L-methionine from L-homocysteine (MetH route)
Step 1 of 1: methionine synthase (EC 2.1.1.13). Genes: bsdtw1_04761 (A0A6V8SMY3)
  (6S)-5-methyl-5,6,7,8-tetrahydrofolate + L-homocysteine = (6S)-5,6,7,8-tetrahydrofolate + L-methionine [RHEA:11172]

Sub-pathway: O-acetyl-L-homoserine from L-homoserine
Step 1 of 1: homoserine O-acetyltransferase (EC 2.3.1.31). Genes: metAA (bsdtw1_00854, A0A6V8SC19)
  L-homoserine + acetyl-CoA = O-acetyl-L-homoserine + CoA [RHEA:13701]
